AMP biosynthesis via salvage pathway in Armadillidium nasatum

Class: Purine metabolism. Proteins placed by automatic annotation (unreviewed entries).

Sub-pathway: AMP from adenosine
Step 1 of 1: adenosine kinase (EC 2.7.1.20). Genes: ADK2 (Anas_08740, A0A5N5SL87)
  adenosine + ATP = AMP + ADP + H(+) [RHEA:20824]
